Sulfur metabolism - Misgurnus anguillicaudatus (oriental weatherfish)
KEGG pathway manu00920
Organism: Misgurnus anguillicaudatus (oriental weatherfish) (Eukaryotes > Animals > Fishes > Cypriniformes)
The steps and any description are KEGG's general ones. This genome's genes are matched to them by orthology.
Class: Metabolism > Energy metabolism

Reactions:
Sulfate <=> Adenylyl sulfate. ATP + Sulfate <=> Diphosphate + Adenylyl sulfate (R00529, EC 2.7.7.4). Catalysed by 3'-phosphoadenosine 5'-phosphosulfate synthase: papss2a (129417115), papss2b (129421300), papss1 (129444118).
Adenylyl sulfate => 3'-Phosphoadenylyl sulfate. ATP + Adenylyl sulfate <=> ADP + 3'-Phosphoadenylyl sulfate (R00509, EC 2.7.1.25). Catalysed by 3'-phosphoadenosine 5'-phosphosulfate synthase: papss2a, papss2b, papss1.
3'-Phosphoadenylyl sulfate => Adenylyl sulfate. 3'-Phosphoadenylyl sulfate + H2O <=> Adenylyl sulfate + Orthophosphate (R00508, EC 3.1.3.7). Catalysed by 3'(2'), 5'-bisphosphate nucleotidase: bpnt1 (141350416); Golgi-resident PAP phosphatase: bpnt2 (129442529).
Sulfite => Sulfate. Sulfite + Oxygen + H2O <=> Sulfate + Hydrogen peroxide (R00533, EC 1.8.3.1). Catalysed by sulfite oxidase: suox (129427700).
Hydrogen sulfide => S-Sulfanylglutathione. Hydrogen sulfide + Glutathione + Quinone <=> S-Sulfanylglutathione + Hydroquinone (R11929, EC 1.8.5.8). Catalysed by eukaryotic sulfide quinone oxidoreductase: sqor (129433601).
S-Sulfanylglutathione => Sulfite. S-Sulfanylglutathione + Oxygen + H2O <=> Glutathione + Sulfite (R08678, EC 1.13.11.18). Catalysed by sulfur dioxygenase: ethe1 (129448918).
Methanethiol => Hydrogen sulfide. Methanethiol + Oxygen + H2O <=> Hydrogen sulfide + Formaldehyde + Hydrogen peroxide (R01851, EC 1.8.3.4). Catalysed by methanethiol oxidase: selenbp1 (129448380).
Thiosulfate => Sulfite. Thiosulfate + Cyanide ion <=> Sulfite + Thiocyanate (R01931, EC 2.8.1.1). Catalysed by thiosulfate/3-mercaptopyruvate sulfurtransferase: mpst (129436475).
